One subsystem of EMBL GEMs Aromatoleum aromaticum EbN1, a genome-scale metabolic model of Aromatoleum aromaticum EbN1: 3 reactions and 6 genes.
The model file names no subsystems; reactions are grouped by the subsystem or pathway that their identifiers have in BiGG, VMH, KEGG or MetaCyc, so a group may be only a fragment of its pathway.

reaction | equation | compartment | EC | gene rule | PMID
Betaine-aldehyde dehydrogenase | Betaine aldehyde + H2O + NAD+ => Glycine betaine + 2 H+ + NADH | cytosol | 1.2.1.8 | WP_011238624.1 | -
2-Oxobutanoate dehydrogenase, cytosolic | 2-Oxobutanoate + CoA + NAD+ => CO2 + NADH + Propanoyl-CoA | cytosol | - | WP_011237053.1 and WP_011237054.1 and WP_011237055.1 and WP_049780274.1 | -
SER AL | L-Serine => H+ + Pyruvate + Ammonia | cytosol | 4.3.1.19 | WP_011237732.1 | -

Subsystem: Glycine, serine and threonine metabolism